Glycine and Serine Metabolism in Buttiauxella ferragutiae ATCC 51602
Subsystem of EMBL GEMs Buttiauxella ferragutiae ATCC 51602, a genome-scale metabolic model of Buttiauxella ferragutiae ATCC 51602. It holds 12 reactions and 15 genes.
The model file names no subsystems; reactions are grouped by the subsystem or pathway that their identifiers have in BiGG, VMH, KEGG or MetaCyc, so a group may be only a fragment of its pathway.

- NADP+ + D-Serine ⇌ 2-Aminomalonate semialdehyde + H+ + NADPH in the cytosol. D-serine dehydrogenase, encoded by WP_064546315.1.
- NADP+ + L-Serine ⇌ 2-Aminomalonate semialdehyde + H+ + NADPH in the cytosol. L-serine dehydrogenase (EC 1.1.1.276), encoded by WP_064546315.1.
- ATP + (R)-Glycerate → D-Glycerate 2-phosphate + ADP + H+ in the cytosol. Glycerate kinase (EC 2.7.1.31), encoded by WP_064540442.1 or WP_064543862.1.
- 3-Phospho-D-glycerate + NAD+ → 3-Phosphohydroxypyruvate + H+ + NADH in the cytosol. Phosphoglycerate dehydrogenase (EC 1.1.1.95), encoded by WP_064543617.1.
- 3-Phosphohydroxypyruvate + L-Glutamate → 2-Oxoglutarate + O-Phospho-L-serine in the cytosol. Phosphoserine transaminase (EC 2.6.1.52), encoded by WP_064548233.1.
- H2O + O-Phospho-L-serine → Phosphate + L-Serine in the cytosol. Phosphoserine phosphatase (L-serine) (EC 3.1.3.3), encoded by WP_064542812.1 or WP_064543357.1.
- L-Serine + 5,6,7,8-Tetrahydrofolate ⇌ Glycine + H2O + 5,10-Methylenetetrahydrofolate in the cytosol. Glycine hydroxymethyltransferase, reversible (EC 2.1.2.1), encoded by WP_064544395.1.
- Acetyl-CoA + Glycine ⇌ L-2-Amino-3-oxobutanoate + CoA in the cytosol. Glycine C-acetyltransferase (EC 2.3.1.37), encoded by WP_064541769.1.
- L-Serine → Ammonium + Pyruvate in the cytosol. L-serine deaminase (EC 4.3.1.19), encoded by WP_064541612.1 or WP_064543842.1 or WP_064546096.1 or (WP_064543842.1 and WP_064546096.1).
- H2O + O-Phospho-L-serine → Phosphate + L-Serine in the periplasm. Phospho-L-serine phosphatase (periplasmic) (EC 3.1.3.3), encoded by WP_064541206.1.
- D-Serine → Ammonium + Pyruvate in the cytosol. D-serine deaminase (EC 4.3.1.18), encoded by WP_064542107.1.
- NAD+ + L-Threonine → L-2-Amino-3-oxobutanoate + H+ + NADH in the cytosol. L-threonine dehydrogenase (EC 1.1.1.103), encoded by WP_064541766.1.

Genes: WP_064546315.1, WP_064544395.1, WP_064541769.1, WP_064540442.1, WP_064543862.1, WP_064543617.1, WP_064548233.1, WP_064542812.1, WP_064543357.1, WP_064541206.1, WP_064542107.1, WP_064541612.1, WP_064543842.1, WP_064546096.1, WP_064541766.1